# Biosynthesis of various plant secondary metabolites - Waddlia chondrophila
KEGG pathway wch00999
Organism: Waddlia chondrophila (Prokaryotes > Bacteria > Chlamydiota > Waddlia)
Derived from the reference map by orthology, which does not show that the pathway is active here.
Class: Metabolism > Biosynthesis of other secondary metabolites

[Reactions]
L-Methionine => S-Adenosyl-L-methionine. Orthophosphate + Diphosphate + S-Adenosyl-L-methionine <=> ATP + L-Methionine + H2O (R00177, EC 2.5.1.6). Catalysed by S-adenosylmethionine synthetase: metK (wcw_0127).
3-Dehydroshikimate => 3,5-Dehydroshikimate. 3-Dehydroshikimate + NADP+ <=> 3,5-Dehydroshikimate + NADPH + H+ (R12885, EC 1.1.1.25). Catalysed by 3-dehydroquinate dehydratase / shikimate dehydrogenase: aroDE (wcw_1305).

[Compounds on the reference map, across all species]
S-Adenosyl-L-methionine; Acetyl-CoA; Oxaloacetate; L-Aspartate; L-Methionine; Phosphoenolpyruvate; L-Tryptophan; L-Phenylalanine; L-Tyrosine; Malonyl-CoA; Anthranilate; Agmatine; p-Coumaroyl-CoA; Chorismate; Prephenate; Caffeoyl-CoA; Geranylgeranyl diphosphate; Feruloyl-CoA; trans-Cinnamate; trans,trans-Farnesyl diphosphate; Indole; Shikimate; Coniferyl alcohol; Squalene; Bergaptol; Xanthotoxol; (S)-2,3-Epoxysqualene; 1-O-Galloyl-beta-D-glucose; 3-(2-Hydroxyphenyl)propanoate; Gallate; Scopolin; Bergapten; Scopoletin; trans-2-Hydroxycinnamate; Xanthotoxin; Isopimpinellin; Dihydrocoumarin; 3-Dehydroshikimate; 5-Hydroxyxanthotoxin; Indoleglycerol phosphate; p-Coumaroylagmatine; Pentagalloylglucose; DIMBOA-glucoside; trans-beta-D-Glucosyl-2-hydroxycinnamate; Nicotianamine; (+)-Pinoresinol; cis-2-Hydroxycinnamate; cis-beta-D-Glucosyl-2-hydroxycinnamate; Coumarin; Zeaxanthin; Dronabinol; Cannabidiol; Gramine; Hordatine A; Hordatine B; Crocetin; Crocin; beta-Amyrin; Echinocystic acid; Ginsenoside Rg1; Quillaic acid; Angelicin; Esculetin; Fraxetin; Marmesin; Psoralen; Scoparone; Umbelliferone; Deoxypodophyllotoxin; Dihydroanhydropodorhizol; Lariciresinol; Matairesinol; Cannabidiolic acid; Podophyllotoxin; 3-Hydroxyindolin-2-one; Indolin-2-one; 2'-Deoxymugineic acid; 3''-Deamino-3''-oxonicotianamine; Mugineic acid; 3-Epihydroxymugineic acid; 3-Epihydroxy-2'-deoxymugineic acid; HBOA; DIBOA; DIBOA-glucoside; Picrocrocin; Safranal; Oleanolic acid; trans-Crocetin (beta-D-glucosyl) (beta-D-gentibiosyl) ester; TRIBOA-glucoside; Isoscopoletin; Osthenol; Demethylsuberosin; Secoisolariciresinol; Feruloylagmatine; (+)-Columbianetin; Crocetin dialdehyde; (3S)-3-Hydroxycyclocitral; Dammarenediol-II; beta-D-Glucosyl crocetin; Bis(beta-D-glucosyl) crocetin; beta-D-Gentiobiosyl crocetin; Cannabigerolate; 3,5,7-Trioxododecanoyl-CoA; 2,4-Dihydroxy-6-pentylbenzoate; (-)-Lariciresinol; (-)-Pinoresinol; (+)-Secoisolariciresinol; Ginsenoside Rb1; Protopanaxadiol; Protopanaxatriol; Ginsenoside Rd; Ginsenoside Rg3; Ginsenoside F2; Ginsenoside F1; beta-Citraurin; Bursehernin; (-)-5'-Demethylyatein; Pluviatolide; 6-Hydroxyferuloyl-CoA; 3-(Aminomethyl)indole; (1H-Indol-3-yl)-N-methylmethanamine; Delta9-Tetrahydrocannabinolate; Sideretin; 2,4-Dihydroxycinnamoyl-CoA; Ginsenoside C-K; (20S)-Ginsenoside Rh2; Ginsenoside Rh1; Bergamottin; Epoxybergamottin; 6',7'-Dihydroxybergamottin; 3,5-Dehydroshikimate; 5,8-Dihydroxypsoralen; 8-Hydroxybergapten; 6,7,8-Trihydroxycoumarin; Quillaic acid 3-O-beta-D-glucuronide; Quillaic acid 3-O-beta-D-galactosyl-1,2-beta-D-glucuronide; Quillaic acid 3-O-beta-D-xylosyl-1,3-(beta-D-galactosyl-1,2)-beta-D-glucuronide; Quillaic acid 3-O-alpha-L-rhamnosyl-1,3-(beta-D-galactosyl-1,2)-beta-D-glucuronide; Quillaic acid 3-O-beta-D-xylosyl-1,3-(beta-D-galactosyl-1,2)-beta-D-glucuronide-28-O-beta-D-fucoside; Quillaic acid 3-O-alpha-L-rhamnosyl-1,3-(beta-D-galactosyl-1,2)-beta-D-glucuronide-28-O-beta-D-fucoside; Quillaic acid 3-O-beta-D-xylosyl-1,3-(beta-D-galactosyl-1,2)-beta-D-glucuronide-28-O-alpha-L-rhamnosyl-1,2-beta-D-fucoside; Quillaic acid 3-O-alpha-L-rhamnosyl-1,3-(beta-D-galactosyl-1,2)-beta-D-glucuronide-28-O-alpha-L-rhamnosyl-1,2-beta-D-fucoside; Quillaic acid 3-O-beta-D-xylosyl-1,3-(beta-D-galactosyl-1,2)-beta-D-glucuronide-28-O-beta-D-xylosyl-1,4-alpha-L-rhamnosyl-1,2-beta-D-fucoside; Quillaic acid 3-O-alpha-L-rhamnosyl-1,3-(beta-D-galactosyl-1,2)-beta-D-glucuronide-28-O-beta-D-xylosyl-1,4-alpha-L-rhamnosyl-1,2-beta-D-fucoside; Quillaic acid 3-O-beta-D-xylosyl-1,3-(beta-D-galactosyl-1,2)-beta-D-glucuronide-28-O-beta-D-xylosyl-1,3-beta-D-xylosyl-1,4-alpha-L-rhamnosyl-1,2-beta-D-fucoside; Quillaic acid 3-O-alpha-L-rhamnosyl-1,3-(beta-D-galactosyl-1,2)-beta-D-glucuronide-28-O-beta-D-xylosyl-1,3-beta-D-xylosyl-1,4-alpha-L-rhamnosyl-1,2-beta-D-fucoside; Quillaic acid 3-O-beta-D-xylosyl-1,3-(beta-D-galactosyl-1,2)-beta-D-glucuronide-28-O-beta-D-apiosyl-1,3-beta-D-xylosyl-1,4-alpha-L-rhamnosyl-1,2-beta-D-fucoside; Quillaic acid 3-O-alpha-L-rhamnosyl-1,3-(beta-D-galactosyl-1,2)-beta-D-glucuronide-28-O-beta-D-apiosyl-1,3-beta-D-xylosyl-1,4-alpha-L-rhamnosyl-1,2-beta-D-fucoside; Quillaic acid 3-O-beta-D-xylosyl-1,3-(beta-D-galactosyl-1,2)-beta-D-glucuronide 28-O-beta-D-apiosyl-1,3-beta-D-xylosyl-1,4-(beta-D-glucosyl-1,3)-alpha-L-rhamnosyl-1,2-(alpha-L-rhamnosyl-1,3)-4-O-acetyl-beta-D-fucoside

[Related pathways]
Glycolysis / Gluconeogenesis; Citrate cycle (TCA cycle); Cysteine and methionine metabolism; Phenylalanine, tyrosine and tryptophan biosynthesis; Terpenoid backbone biosynthesis
